One subsystem of EMBL GEMs Vibrio metschnikovii CIP 69 14, a genome-scale metabolic model of Vibrio metschnikovii CIP 69 14: 4 reactions and 2 genes.
The model file names no subsystems; reactions are grouped by the subsystem or pathway that their identifiers have in BiGG, VMH, KEGG or MetaCyc, so a group may be only a fragment of its pathway.

1. Alpha amylase, EC 3.2.1.1
   Starch -> Dextrin  (extracellular space)
   Genes: DYH36_RS17490

2. Glyoxalate carboligase, EC 4.1.1.47
   2 Glyoxylate + H+ -> CO2 + 2 Hydroxy 3 oxopropanoate  (cytosol)

3. 2 hydroxy 3 oxopropionate reductase  NAD, EC 1.1.1, 1.1.1.60
   (R)-Glycerate + Nicotinamide adenine dinucleotide <-> H+ + Nicotinamide adenine dinucleotide - reduced + 2 Hydroxy 3 oxopropanoate  (cytosol)
   Genes: DYH36_RS17090

4. Inositol catabolic reactions  lumped
   ATP + 2-Inosose -> ADP + Dihydroxyacetone phosphate + 2 H+ + Malonate semialdehyde  (cytosol)

Genes: DYH36_RS17490, DYH36_RS17090

Subsystem: Carbohydrates and related molecules